# D-Amino acid metabolism - Tolumonas auensis
KEGG pathway tau00470
Organism: Tolumonas auensis (Prokaryotes > Bacteria > other Gammaproteobacteria > Tolumonas)
Projected from a reference pathway through KEGG orthologs, so not all of it need apply to this organism.
Class: Metabolism > Metabolism of other amino acids

## Reactions
* D-Ornithine <=> 5-Amino-2-oxopentanoic acid. D-Ornithine + 2-Oxo acid <=> 5-Amino-2-oxopentanoic acid + D-Amino acid (R02459, EC 2.6.1.21). Catalysed by D-alanine transaminase: Tola_0563.
* D-Arginine <=> 5-Guanidino-2-oxopentanoate. D-Arginine + 2-Oxo acid <=> 5-Guanidino-2-oxopentanoate + D-Amino acid (R02924, EC 2.6.1.21). Catalysed by D-alanine transaminase: Tola_0563.
* L-Alanine <=> D-Alanine (R00401, EC 5.1.1.1). Catalysed by alanine racemase: Tola_2726.
* D-Alanine <=> Pyruvate. D-Alanine + 2-Oxoglutarate <=> Pyruvate + D-Glutamate (R01148, EC 2.6.1.21). Catalysed by D-alanine transaminase: Tola_0563.
* D-Alanine => D-Alanyl-D-alanine. ATP + 2 D-Alanine <=> ADP + Orthophosphate + D-Alanyl-D-alanine (R01150, EC 6.3.2.4). Catalysed by D-alanine-D-alanine ligase: Tola_0232.
* D-Alanine <=> Pyruvate. D-Amino acid + Pyruvate <=> 2-Oxo acid + D-Alanine (R01344, EC 2.6.1.21). Catalysed by D-alanine transaminase: Tola_0563.
* D-Glutamate => UDP-N-acetylmuramoyl-L-alanyl-D-glutamate. ATP + UDP-N-acetylmuramoyl-L-alanine + D-Glutamate <=> ADP + Orthophosphate + UDP-N-acetylmuramoyl-L-alanyl-D-glutamate (R02783, EC 6.3.2.9). Catalysed by UDP-N-acetylmuramoylalanine--D-glutamate ligase: Tola_0523.
* D-Glutamate => N-Acetyl-D-glutamate. D-Glutamate + Acetyl-CoA <=> N-Acetyl-D-glutamate + CoA (R13096, EC 2.3.1.-). Catalysed by D-glutamate N-acetyltransferase: Tola_0561.
* N-Acetyl-D-glutamate <=> N-Acetyl-L-glutamate (R13097, EC 5.1.1.25). Catalysed by L-Ala-D/L-Glu epimerase / N-acetyl-D-glutamate racemase: Tola_0562.
* L-Glutamate <=> D-Glutamate (R00260, EC 5.1.1.3). Catalysed by glutamate racemase: Tola_2971.
* D-Phenylalanine <=> Phenylpyruvate. D-Phenylalanine + 2-Oxoglutarate <=> Phenylpyruvate + D-Glutamate (R01582, EC 2.6.1.21). Catalysed by D-alanine transaminase: Tola_0563.
* LL-2,6-Diaminoheptanedioate <=> meso-2,6-Diaminoheptanedioate (R02735, EC 5.1.1.7). Catalysed by diaminopimelate epimerase: Tola_3121.
* meso-2,6-Diaminoheptanedioate => L-Lysine. meso-2,6-Diaminoheptanedioate <=> L-Lysine + CO2 (R00451, EC 4.1.1.20). Catalysed by diaminopimelate decarboxylase: Tola_3122.
* D-Lysine => 6-Amino-2-oxohexanoate. D-Lysine + 2-Oxo acid <=> 6-Amino-2-oxohexanoate + D-Amino acid (R02851, EC 2.6.1.21). Catalysed by D-alanine transaminase: Tola_0563.
